Organism: Pseudoclavibacter helvolus. Proteins placed by automatic annotation (unreviewed entries).

Sub-pathway: L-serine from 3-phospho-D-glycerate
Step 1 of 3: phosphoglycerate dehydrogenase (EC 1.1.1.95); 2-oxoglutarate reductase (EC 1.1.1.399). Genes: FHX72_001586 (A0A7W4UNU6)
  (2R)-3-phosphoglycerate + NAD(+) = 3-phosphooxypyruvate + NADH + H(+) [RHEA:12641]
  (R)-2-hydroxyglutarate + NAD(+) = 2-oxoglutarate + NADH + H(+) [RHEA:49612]
Step 2 of 3: phosphoserine transaminase (EC 2.6.1.52). Genes: FHX72_002983 (A0A7W4UQK4)
  O-phospho-L-serine + 2-oxoglutarate = 3-phosphooxypyruvate + L-glutamate [RHEA:14329]
  4-(phosphooxy)-L-threonine + 2-oxoglutarate = (R)-3-hydroxy-2-oxo-4-phosphooxybutanoate + L-glutamate [RHEA:16573]
Step 3 of 3: phosphoserine phosphatase (EC 3.1.3.3). Genes: FHX72_000595 (A0A7W4UL92)
  O-phospho-L-serine + H2O = L-serine + phosphate [RHEA:21208]
  O-phospho-D-serine + H2O = D-serine + phosphate [RHEA:24873]

Pathway: L-serine biosynthesis (amino-acid biosynthesis) in Pseudoclavibacter helvolus.
